TCA cycle, glyoxylate bypass in Actinopolyspora erythraea YIM 90600

Genome GCF_002263515.1 (Actinomycetota); 2 of 2 orthologous groups present.

- AceA, Isocitrate lyase (COG2224; EC 4.1.3.1): CDG81_RS06045 (WP_043577282.1, 440 aa)
- AceB, Malate synthase (COG2225; EC 2.3.3.9): CDG81_RS19625 (WP_043570525.1, 533 aa)
